Organism: Candidatus Methylopumilus planktonicus. Proteins placed by automatic annotation (unreviewed entries).

Member: thymidylate synthase (EC 2.1.1.45). Genes: thyA (BN1208_0645, A0A0D6EVK7)
  dUMP + (6R)-5,10-methylene-5,6,7,8-tetrahydrofolate = 7,8-dihydrofolate + dTMP [RHEA:12104]

Pathway: dTTP biosynthesis (pyrimidine metabolism) in Candidatus Methylopumilus planktonicus.
